A KEGG organism pathway
Organism: Kosakonia sp. MUSA4 (Prokaryotes > Bacteria > Enterobacteria > Kosakonia)
Derived from the reference map by orthology, which does not show that the pathway is active here.

## Reaction sequence 1 (genes listed for only part of it)
1. L-Glutamate => 4-Aminobutanoate. Reaction R00261. No gene is listed for this step.
2. 4-Aminobutanoate <=> Succinate semialdehyde. 4-Aminobutanoate + 2-Oxoglutarate <=> Succinate semialdehyde + L-Glutamate (R01648, EC 2.6.1.19). Catalysed by 4-aminobutyrate aminotransferase: C0557_24715.
3. Succinate semialdehyde => Succinate. Succinate semialdehyde + NAD+ + H2O <=> Succinate + NADH + H+ (R00713, EC 1.2.1.16, 1.2.1.24). Catalysed by succinate-semialdehyde dehydrogenase / glutarate-semialdehyde dehydrogenase: C0557_02425, C0557_09435, gabD (C0557_23695); succinate-semialdehyde dehydrogenase: C0557_11415. Alternatively: Succinate semialdehyde + NADP+ + H2O <=> Succinate + NADPH + H+ (R00714, EC 1.2.1.16, 1.2.1.79). Catalysed by succinate-semialdehyde dehydrogenase / glutarate-semialdehyde dehydrogenase: C0557_02425, C0557_09435, gabD; succinate-semialdehyde dehydrogenase: C0557_11415.

## Further reactions
* Acetyl-CoA <=> Acetoacetyl-CoA. 2 Acetyl-CoA <=> CoA + Acetoacetyl-CoA (R00238, EC 2.3.1.9). Catalysed by acetyl-CoA C-acetyltransferase: C0557_15915, C0557_15935, C0557_21095, C0557_25965.
* (S)-3-Hydroxy-3-methylglutaryl-CoA => Acetoacetate + Acetyl-CoA. (S)-3-Hydroxy-3-methylglutaryl-CoA <=> Acetyl-CoA + Acetoacetate (R01360, EC 4.1.3.4). Catalysed by hydroxymethylglutaryl-CoA lyase: C0557_11855.
* Acetoacetyl-CoA <=> Acetoacetate. Acetoacetyl-CoA + Acetate <=> Acetoacetate + Acetyl-CoA (R01359, EC 2.8.3.8). Catalysed by acetate CoA/acetoacetate CoA-transferase alpha subunit: C0557_15930; acetate CoA/acetoacetate CoA-transferase beta subunit: C0557_15925; acetate CoA-transferase: C0557_15840.
* Succinate <=> Fumarate. Quinone + Succinate <=> Hydroquinone + Fumarate (R02164, EC 1.3.5.1). Catalysed by succinate dehydrogenase flavoprotein subunit: C0557_07110; succinate dehydrogenase iron-sulfur subunit: sdhB (C0557_07115); succinate dehydrogenase cytochrome b subunit: sdhC (C0557_07100); succinate dehydrogenase membrane anchor subunit: sdhD (C0557_07105); succinate dehydrogenase flavoprotein subunit: C0557_01040; succinate dehydrogenase iron-sulfur subunit: C0557_01035; succinate dehydrogenase subunit C: C0557_01030; succinate dehydrogenase subunit D: C0557_01025.
* Pyruvate => Acetyl-CoA. Acetyl-CoA + Formate <=> CoA + Pyruvate (R00212, EC 2.3.1.54). Catalysed by formate C-acetyltransferase: pflB (C0557_08190).
* Pyruvate => (S)-2-Acetolactate. (S)-2-Acetolactate + CO2 <=> 2 Pyruvate (R00226, EC 2.2.1.6). Catalysed by acetolactate synthase I/II/III large subunit: C0557_03050, alsS (C0557_22505), ilvB (C0557_26030), C0557_27125; acetolactate synthase I/III small subunit: C0557_03055, C0557_26025; acetolactate synthase II small subunit: C0557_27130.
* (S)-2-Acetolactate => (R)-Acetoin. (S)-2-Acetolactate <=> (R)-Acetoin + CO2 (R02948, EC 4.1.1.5). Catalysed by acetolactate decarboxylase: budA (C0557_22510).
* (R)-Acetoin <=> (R,R)-Butane-2,3-diol. (R,R)-Butane-2,3-diol + NAD+ <=> (R)-Acetoin + NADH + H+ (R02946, EC 1.1.1.4). Catalysed by meso-butanediol dehydrogenase / (S,S)-butanediol dehydrogenase / diacetyl reductase: C0557_14005, C0557_22500.
* Diacetyl => (R)-Acetoin. (R)-Acetoin + NAD+ <=> Diacetyl + NADH + H+ (R02855, EC 1.1.1.303). Catalysed by meso-butanediol dehydrogenase / (S,S)-butanediol dehydrogenase / diacetyl reductase: C0557_14005, C0557_22500.
* Diacetyl => (S)-Acetoin. Diacetyl + NADH + H+ <=> (S)-Acetoin + NAD+ (R09078, EC 1.1.1.304). Catalysed by meso-butanediol dehydrogenase / (S,S)-butanediol dehydrogenase / diacetyl reductase: C0557_14005, C0557_22500.
* (S)-Acetoin <=> (S,S)-Butane-2,3-diol. (S,S)-Butane-2,3-diol + NAD+ <=> (S)-Acetoin + NADH + H+ (R03707, EC 1.1.1.76). Catalysed by meso-butanediol dehydrogenase / (S,S)-butanediol dehydrogenase / diacetyl reductase: C0557_14005, C0557_22500.
* Pyruvate => Acetyl-CoA. 2 Reduced ferredoxin + Acetyl-CoA + CO2 + 2 H+ <=> 2 Oxidized ferredoxin + Pyruvate + CoA (R01196, EC 1.2.7.1). Catalysed by pyruvate-ferredoxin/flavodoxin oxidoreductase: nifJ (C0557_11600), nifJ (C0557_12885).
* Butanal => Butanoyl-CoA. Butanal + CoA + NAD+ <=> Butanoyl-CoA + NADH + H+ (R01172, EC 1.2.1.10). Catalysed by acetaldehyde dehydrogenase / alcohol dehydrogenase: C0557_13290.
* Butanoyl-CoA <=> Butanoylphosphate. Butanoyl-CoA + Orthophosphate <=> CoA + Butanoylphosphate (R01174, EC 2.3.1.19). Catalysed by phosphate butyryltransferase: C0557_25955.
* Crotonoyl-CoA => Butanoyl-CoA. Butanoyl-CoA + NAD+ <=> Crotonoyl-CoA + NADH + H+ (R01171, EC 1.3.1.44). Catalysed by enoyl-[acyl-carrier protein] reductase / trans-2-enoyl-CoA reductase (NAD+): C0557_25975.
* Butanoyl-CoA <=> Butanoic acid. Butanoyl-CoA + Acetate <=> Butanoic acid + Acetyl-CoA (R01179, EC 2.8.3.8). Catalysed by acetate CoA/acetoacetate CoA-transferase alpha subunit: C0557_15930; acetate CoA/acetoacetate CoA-transferase beta subunit: C0557_15925; acetate CoA-transferase: C0557_15840.
* Butanoic acid <=> Butanoylphosphate. ATP + Butanoic acid <=> ADP + Butanoylphosphate (R01688, EC 2.7.2.7). Catalysed by butyrate kinase: buk (C0557_25950).
* Crotonoyl-CoA <=> (S)-3-Hydroxybutanoyl-CoA. (S)-3-Hydroxybutanoyl-CoA <=> Crotonoyl-CoA + H2O (R03026, EC 4.2.1.17). Catalysed by 3-hydroxyacyl-CoA dehydrogenase / enoyl-CoA hydratase / 3-hydroxybutyryl-CoA epimerase: fadJ (C0557_17620); 3-hydroxyacyl-CoA dehydrogenase / enoyl-CoA hydratase / 3-hydroxybutyryl-CoA epimerase / enoyl-CoA isomerase: fadB (C0557_27500).
* (S)-3-Hydroxybutanoyl-CoA <=> Acetoacetyl-CoA. (S)-3-Hydroxybutanoyl-CoA + NAD+ <=> Acetoacetyl-CoA + NADH + H+ (R01975, EC 1.1.1.35). Catalysed by 3-hydroxyacyl-CoA dehydrogenase / enoyl-CoA hydratase / 3-hydroxybutyryl-CoA epimerase: fadJ; 3-hydroxyacyl-CoA dehydrogenase / enoyl-CoA hydratase / 3-hydroxybutyryl-CoA epimerase / enoyl-CoA isomerase: fadB.
* (S)-3-Hydroxybutanoyl-CoA <=> Acetoacetyl-CoA. (S)-3-Hydroxybutanoyl-CoA + NADP+ <=> Acetoacetyl-CoA + NADPH + H+ (R01976, EC 1.1.1.157). Catalysed by 3-hydroxybutyryl-CoA dehydrogenase: C0557_22785.
* (S)-3-Hydroxybutanoyl-CoA <=> (R)-3-Hydroxybutanoyl-CoA (R03276, EC 5.1.2.3). Catalysed by 3-hydroxyacyl-CoA dehydrogenase / enoyl-CoA hydratase / 3-hydroxybutyryl-CoA epimerase: fadJ; 3-hydroxyacyl-CoA dehydrogenase / enoyl-CoA hydratase / 3-hydroxybutyryl-CoA epimerase / enoyl-CoA isomerase: fadB.
* (R)-3-Hydroxybutanoyl-CoA <=> Acetoacetyl-CoA. (R)-3-Hydroxybutanoyl-CoA + NADP+ <=> Acetoacetyl-CoA + NADPH + H+ (R01977, EC 1.1.1.36). Catalysed by acetoacetyl-CoA reductase: C0557_25960.
* (R)-3-Hydroxybutanoyl-CoA <=> Crotonoyl-CoA. (R)-3-Hydroxybutanoyl-CoA <=> Crotonoyl-CoA + H2O (R03027, EC 4.2.1.55). Catalysed by 3-hydroxybutyryl-CoA dehydratase: C0557_25970.
* meso-2,3-Butanediol <=> (R)-Acetoin. meso-2,3-Butanediol + NAD+ <=> (R)-Acetoin + NADH + H+ (R10505, EC 1.1.1.-). Catalysed by meso-butanediol dehydrogenase / (S,S)-butanediol dehydrogenase / diacetyl reductase: C0557_14005, C0557_22500.

Name of this pathway: Butanoate metabolism - Kosakonia sp. MUSA4
KEGG pathway kou00650
Class: Metabolism > Carbohydrate metabolism
